MapMan bin: Protein biosynthesis > ribosome biogenesis > small ribosomal subunit (SSU) > SSU proteome > component RPS20
Species: Miscanthus sinensis
Database: MapMan bin assignment (PLAZA 5.0)
Identifier: 17.1.3.1.22
Parent bin: Protein biosynthesis > ribosome biogenesis > small ribosomal subunit (SSU) > SSU proteome

Genes assigned to this bin (4):
- Misin18G024500
- Misin19G022900
- MisinT530200
- Misin02G392900
